Pentose phosphate pathway - Cyanistes caeruleus (blue tit)
KEGG pathway ccae00030
Organism: Cyanistes caeruleus (blue tit) (Eukaryotes > Animals > Birds > Passeriformes)
Projected from a reference pathway through KEGG orthologs, so not all of it need apply to this organism.
Class: Metabolism > Carbohydrate metabolism

The pentose phosphate pathway is a process of glucose turnover that produces NADPH as reducing equivalents and pentoses as essential parts of nucleotides. There are two different phases in the pathway. One is irreversible oxidative phase in which glucose-6P is converted to ribulose-5P by oxidative decarboxylation, and NADPH is generated. The other is reversible non-oxidative phase in which phosphorylated sugars are interconverted to generate xylulose-5P, ribulose-5P, and ribose-5P. Phosphoribosyl pyrophosphate (PRPP) formed from ribose-5P is an activated compound used in the biosynthesis of histidine and purine/pyrimidine nucleotides. This pathway map also shows the Entner-Doudoroff pathway where 6-P-gluconate is dehydrated and then cleaved into pyruvate and glyceraldehyde-3P.

Pentose phosphate pathway (Pentose phosphate cycle) (module M00004, complete in this genome)
Step 1: beta-D-Glucose 6-phosphate => D-Glucono-1,5-lactone 6-phosphate. beta-D-Glucose 6-phosphate + NADP+ <=> D-Glucono-1,5-lactone 6-phosphate + NADPH + H+ (R02736, EC 1.1.1.363, 1.1.1.49). Catalysed by glucose-6-phosphate 1-dehydrogenase: G6PD (111942178); hexose-6-phosphate dehydrogenase: H6PD (111938679). Alternatively: beta-D-Glucose 6-phosphate + NAD+ <=> D-Glucono-1,5-lactone 6-phosphate + NADH + H+ (R10907, EC 1.1.1.363). Catalysed by glucose-6-phosphate 1-dehydrogenase: G6PD.
Step 2: D-Glucono-1,5-lactone 6-phosphate => 6-Phospho-D-gluconate. D-Glucono-1,5-lactone 6-phosphate + H2O <=> 6-Phospho-D-gluconate (R02035, EC 3.1.1.31). Catalysed by 6-phosphogluconolactonase: PGLS (111945317); hexose-6-phosphate dehydrogenase: H6PD.
Step 3: 6-Phospho-D-gluconate => D-Ribulose 5-phosphate. 6-Phospho-D-gluconate + NADP+ <=> D-Ribulose 5-phosphate + CO2 + NADPH + H+ (R01528, EC 1.1.1.44). Catalysed by 6-phosphogluconate dehydrogenase: PGD (111938687). Alternatively: 6-Phospho-D-gluconate + NAD+ <=> D-Ribulose 5-phosphate + CO2 + NADH + H+ (R10221, EC 1.1.1.343). Catalysed by 6-phosphogluconate dehydrogenase: PGD.
Step 4: D-Ribulose 5-phosphate <=> D-Xylulose 5-phosphate (R01529, EC 5.1.3.1). Catalysed by ribulose-phosphate 3-epimerase: RPE (111931885).
Step 5: From the product of step 3: D-Ribulose 5-phosphate <=> D-Ribose 5-phosphate. D-Ribose 5-phosphate <=> D-Ribulose 5-phosphate (R01056, EC 5.3.1.6). Catalysed by ribose 5-phosphate isomerase A: RPIA (111928322).
Step 6: D-Ribose 5-phosphate + D-Xylulose 5-phosphate <=> Sedoheptulose 7-phosphate + D-Glyceraldehyde 3-phosphate. Sedoheptulose 7-phosphate + D-Glyceraldehyde 3-phosphate <=> D-Ribose 5-phosphate + D-Xylulose 5-phosphate (R01641, EC 2.2.1.1). Catalysed by transketolase: TKT (111935131).
Step 7: Sedoheptulose 7-phosphate + D-Glyceraldehyde 3-phosphate <=> D-Erythrose 4-phosphate + D-Fructose 6-phosphate (R08575, EC 2.2.1.2). Catalysed by transaldolase: TALDO1 (111930517).
Step 8: D-Erythrose 4-phosphate + D-Xylulose 5-phosphate <=> D-Fructose 6-phosphate + D-Glyceraldehyde 3-phosphate. D-Fructose 6-phosphate + D-Glyceraldehyde 3-phosphate <=> D-Erythrose 4-phosphate + D-Xylulose 5-phosphate (R01067, EC 2.2.1.1). Catalysed by transketolase: TKT.
Step 9: D-Fructose 6-phosphate <=> alpha-D-Glucose 6-phosphate. alpha-D-Glucose 6-phosphate <=> D-Fructose 6-phosphate (R13199, EC 5.3.1.9). Catalysed by glucose-6-phosphate isomerase: GPI (111934789).
Step 10: alpha-D-Glucose 6-phosphate <=> beta-D-Glucose 6-phosphate (R02739, EC 5.3.1.9). Catalysed by glucose-6-phosphate isomerase: GPI.

Further reactions
  D-Fructose 6-phosphate => D-Fructose 1,6-bisphosphate. ATP + D-Fructose 6-phosphate <=> ADP + D-Fructose 1,6-bisphosphate (R00756, EC 2.7.1.11). Catalysed by 6-phosphofructokinase 1: PFKP (111924068), PFKL (111941974), PFKM (111940514).
  D-Fructose 1,6-bisphosphate <=> D-Glyceraldehyde 3-phosphate. D-Fructose 1,6-bisphosphate <=> Glycerone phosphate + D-Glyceraldehyde 3-phosphate (R01068, EC 4.1.2.13). Catalysed by fructose-bisphosphate aldolase, class I: ALDOC (111937760), ALDOB (111941208).
  D-Ribose 5-phosphate <=> 5-Phospho-alpha-D-ribose 1-diphosphate. ATP + D-Ribose 5-phosphate <=> AMP + 5-Phospho-alpha-D-ribose 1-diphosphate (R01049, EC 2.7.6.1). Catalysed by ribose-phosphate pyrophosphokinase: PRPS2 (111922814), PRPS1 (111941923).
  D-Fructose 1,6-bisphosphate => D-Fructose 6-phosphate. D-Fructose 1,6-bisphosphate + H2O <=> D-Fructose 6-phosphate + Orthophosphate (R00762, EC 3.1.3.11). Catalysed by fructose-1,6-bisphosphatase I: FBP1 (111941787), 111941789.
  alpha-D-Glucose 6-phosphate <=> beta-D-Fructose 6-phosphate (R02740, EC 5.3.1.9). Catalysed by glucose-6-phosphate isomerase: GPI.
  D-Gluconic acid => 6-Phospho-D-gluconate. ATP + D-Gluconic acid <=> ADP + 6-Phospho-D-gluconate (R01737, EC 2.7.1.12). Catalysed by gluconokinase: IDNK (111940654).
  D-Glycerate => 2-Phospho-D-glycerate. D-Glycerate + ATP <=> 2-Phospho-D-glycerate + ADP (R08572, EC 2.7.1.165). Catalysed by glycerate 2-kinase: GLYCTK (111935153).
  D-Glucono-1,5-lactone => D-Gluconic acid. D-Glucono-1,5-lactone + H2O <=> D-Gluconic acid (R01519, EC 3.1.1.17). Catalysed by gluconolactonase: 111945920, RGN (111945927).
  D-Ribose <=> D-Ribose 5-phosphate. ATP + D-Ribose <=> ADP + D-Ribose 5-phosphate (R01051, EC 2.7.1.15). Catalysed by ribokinase: RBKS (111927629).
  alpha-D-Ribose 1-phosphate <=> D-Ribose 5-phosphate (R01057, EC 5.4.2.2, 5.4.2.7). Catalysed by phosphoglucomutase: PGM1 (111932973); phosphoglucomutase / phosphopentomutase: PGM2 (111928110).
  Sedoheptulose => Sedoheptulose 7-phosphate. ATP + Sedoheptulose <=> ADP + Sedoheptulose 7-phosphate (R01844, EC 2.7.1.14). Catalysed by sedoheptulokinase: SHPK (111937805).
  2-Deoxy-D-ribose 1-phosphate <=> 2-Deoxy-D-ribose 5-phosphate (R02749, EC 5.4.2.7). Catalysed by phosphoglucomutase / phosphopentomutase: PGM2.
  2-Deoxy-D-ribose 5-phosphate <=> D-Glyceraldehyde 3-phosphate. 2-Deoxy-D-ribose 5-phosphate <=> D-Glyceraldehyde 3-phosphate + Acetaldehyde (R01066, EC 4.1.2.4). Catalysed by deoxyribose-phosphate aldolase: DERA (111928508).
  Deoxyribose <=> 2-Deoxy-D-ribose 5-phosphate. 2-Deoxy-D-ribose 5-phosphate + ADP <=> Deoxyribose + ATP (R02750, EC 2.7.1.15). Catalysed by ribokinase: RBKS.

Modules complete in this genome
  Pentose phosphate pathway (Pentose phosphate cycle) (M00004)
  PRPP biosynthesis, ribose-5P => PRPP (M00005)
  Pentose phosphate pathway, oxidative phase, glucose-6P => ribulose-5P (M00006)
  Pentose phosphate pathway, non-oxidative phase, fructose-6P => ribose-5P (M00007)
